Heparan sulfate biosynthesis in Heliornis fulica

Class: Glycan metabolism. Proteins placed by automatic annotation (unreviewed entries).

Member: [heparan sulfate]-glucosamine N-sulfotransferase (EC 2.8.2.8). Genes: Ndst1 (HELFUL_R03667, A0A7L2AVX8)
  alpha-D-glucosaminyl-[heparan sulfate](n) + 3'-phosphoadenylyl sulfate = N-sulfo-alpha-D-glucosaminyl-[heparan sulfate](n) + adenosine 3',5'-bisphosphate + 2 H(+) [RHEA:21980]
Member: protein xylosyltransferase (EC 2.4.2.26). Genes: Xylt2 (HELFUL_R06347, A0A7L2B746), Xylt1 (HELFUL_R08670, A0A7L2BED8)
  L-seryl-[protein] + UDP-alpha-D-xylose = 3-O-(beta-D-xylosyl)-L-seryl-[protein] + UDP + H(+) [RHEA:50192]
Other members. Genes: Ndst4 (HELFUL_R11782, A0A7L2AGP4), Ndst2 (HELFUL_R08733, A0A7L2AZ09)
